A KEGG organism pathway
Organism: Sphingomonas donggukensis (Prokaryotes > Bacteria > Alphaproteobacteria > Sphingomonas)
Projected from a reference pathway through KEGG orthologs, so not all of it need apply to this organism.

## Genes
* M9980_07115: serine O-acetyltransferase [K00640; EC 2.3.1.30]

Name of this pathway: Exopolysaccharide biosynthesis - Sphingomonas donggukensis
KEGG pathway sdon00543
Class: Metabolism > Glycan biosynthesis and metabolism
